# ADAM2
Organism: Callithrix jacchus

Receptors in cell-cell communication lists:
- CD9: listed by ConnectomeDB2025; inferred from the human pair; PMID 10518536
- ITGA4: listed by ConnectomeDB2025; inferred from the human pair; PMID 21060781
- ITGA6: listed by ConnectomeDB2025; inferred from the human pair; PMID 10518536, 9889149
- ITGA9: listed by ConnectomeDB2025; inferred from the human pair; PMID 21060781
- ITGB1: listed by ConnectomeDB2025; inferred from the human pair; PMID 10518536, 9889149
- ITGB7: listed by ConnectomeDB2025; inferred from the human pair; PMID 21060781